Organism: Stutzerimonas degradans. Proteins placed by automatic annotation (unreviewed entries).

Member: enoyl-[acyl-carrier-protein] reductase (NADH) (EC 1.3.1.9). Genes: CXK95_08805 (A0A8E2QDC2)
  a 2,3-saturated acyl-[ACP] + NAD(+) = a (2E)-enoyl-[ACP] + NADH + H(+) [RHEA:10240]
Member: 3-hydroxyacyl-[acyl-carrier-protein] dehydratase (EC 4.2.1.59); trans-2-decenoyl-[acyl-carrier-protein] isomerase (EC 5.3.3.14). Genes: fabA (CXK95_16065, A0A8E2U0W8)
  a (3R)-hydroxyacyl-[ACP] = a (2E)-enoyl-[ACP] + H2O [RHEA:13097]
  (3R)-hydroxydecanoyl-[ACP] = (2E)-decenoyl-[ACP] + H2O [RHEA:41860]
  (2E)-decenoyl-[ACP] = (3Z)-decenoyl-[ACP] [RHEA:23568]
Member: 3-oxoacyl-[acyl-carrier-protein] reductase (EC 1.1.1.100). Genes: fabG (CXK95_12845, A0A1S8ET71)
  a (3R)-hydroxyacyl-[ACP] + NADP(+) = a 3-oxoacyl-[ACP] + NADPH + H(+) [RHEA:17397]
Member: beta-ketoacyl-[acyl-carrier-protein] synthase I (EC 2.3.1.41). Genes: CXK95_16070 (A0A8E2U2W8)
  a fatty acyl-[ACP] + malonyl-[ACP] + H(+) = a 3-oxoacyl-[ACP] + holo-[ACP] + CO2 [RHEA:22836]
  (3Z)-decenoyl-[ACP] + malonyl-[ACP] + H(+) = 3-oxo-(5Z)-dodecenoyl-[ACP] + holo-[ACP] + CO2 [RHEA:54940]
Member: beta-ketoacyl-[acyl-carrier-protein] synthase I (EC 2.3.1.41); beta-ketoacyl-[acyl-carrier-protein] synthase II (EC 2.3.1.179). Genes: fabF (CXK95_12855, A0A8E2U178)
  a fatty acyl-[ACP] + malonyl-[ACP] + H(+) = a 3-oxoacyl-[ACP] + holo-[ACP] + CO2 [RHEA:22836]
  (9Z)-hexadecenoyl-[ACP] + malonyl-[ACP] + H(+) = 3-oxo-(11Z)-octadecenoyl-[ACP] + holo-[ACP] + CO2 [RHEA:55040]
Other members. Genes: CXK95_18200 (A0A8E2QBM4), acpP (CXK95_12850, A0A8E2U162)

Pathway: fatty acid biosynthesis (lipid metabolism) in Stutzerimonas degradans.
